Organism: Lactuca sativa
Source: MapMan bin assignment (PLAZA 5.0)

Genes assigned to this bin (1):
- Lsat_1_v5_gn_5_148460

MapMan bin: Protein biosynthesis > ribosome biogenesis > small ribosomal subunit (SSU) > SSU processome > pre-40S ribosomal subunit nuclear assembly > assembly factor (ENP1)
Identifier: 17.1.3.2.1.5
Parent bin: Protein biosynthesis > ribosome biogenesis > small ribosomal subunit (SSU) > SSU processome > pre-40S ribosomal subunit nuclear assembly
